Organism: Manihot esculenta
Source: MapMan bin assignment (MapMan store resource 540)

Genes assigned to this bin (1):
- yp_009709934.1

MapMan bin: Cellular respiration > oxidative phosphorylation > NADH dehydrogenase complex > module P (proton translocation) > component ND3/NQO7
Identifier: 2.4.1.3.3
Parent bin: Cellular respiration > oxidative phosphorylation > NADH dehydrogenase complex > module P (proton translocation)
